EMBL GEMs Hahella chejuensis KCTC 2396, a genome-scale metabolic model of Hahella chejuensis KCTC 2396: subsystems with one or two reactions
The model file names no subsystems; reactions are grouped by the subsystem or pathway that their identifiers have in BiGG, VMH, KEGG or MetaCyc, so a group may be only a fragment of its pathway.

1 2 Propanediol Catabolism
1. R Propane 1 2 diol dehydratase
   (R)-Propane-1,2-diol => H2O + Propanal  (cytosol)
2. Alcohol dehydrogenase Propanal, EC 1.1.1.202
   H+ + NADH + Propanal <=> NAD+ + 1-Propanol  (cytosol)

Benzoate degradation
1. 3-oxoadipyl-CoA thiolase, EC 2.3.1.174
   CoA + 3-Oxoadipyl-CoA => Acetyl-CoA + Succinyl-CoA  (cytosol)
   Genes: WP_011395302.1 or WP_011397225.1

Urea cycle and metabolism of amino groups
1. 4-Aminobutyraldehyde:NAD+ oxidoreductase, EC 1.2.1.3
   4-Aminobutanal + H2O + NADP+ => 4-Aminobutanoate + 2 H+ + NADPH  (cytosol)

Vitamins & Cofactor Biosynthesis
1. [acyl-carrier-protein] phosphodiesterase, EC 3.1.4.14
   Acyl carrier protein + H2O => Apoprotein + H+ + Pantetheine 4'-phosphate  (cytosol)
   Genes: WP_011397224.1

Vitamins and Cofactor Biosynthesis
1. Acyl Carrier Protein Synthase, EC 3.6.1.-
   CoA + H2O => 2 H+ + Pantetheine 4'-phosphate + Adenosine 3',5'-bisphosphate  (cytosol)
   Genes: WP_011396093.1
2. Phosphopantothenate-cysteine ligase, EC 6.3.2.5
   D-4'-Phosphopantothenate + CTP + L-Cysteine => N-((R)-4-Phosphopantothenoyl)-L-cysteine + CDP + H+ + Phosphate  (cytosol)
   Genes: WP_011394981.1

Propanoate metabolism
1. Acetyl-CoA synthase (propionate), EC 6.2.1.17
   ATP + CoA + Propionate (n-C3:0) => AMP + Propanoyl-CoA + Diphosphate  (cytosol)
   Genes: WP_011397735.1
2. (S)-Methylmalonate semialdehyde:NAD+ oxidoreductase (CoA-propanoylating), EC 1.2.1.27
   CoA + NAD+ + (S)-Methylmalonate semialdehyde => CO2 + NADH + Propanoyl-CoA  (cytosol)
   Genes: WP_011394620.1 or WP_011395109.1

Nucleotides and nucleic acids
1. Deoxycytidine kinase, EC 2.7.1.145, 2.7.1.213, 2.7.1.74
   ATP + Deoxycytidine => ADP + DCMP + H+  (cytosol)
2. Uricase, EC 1.7.3.3
   2 H2O + O2 + Urate => Allantoin + CO2 + Hydrogen peroxide  (cytosol)

Coenzymes and prosthetic groups
1. 4 amino 5 hydroxymethyl 2 methylpyrimidine synthetase
   5-amino-1-(5-phospho-D-ribosyl)imidazole + H2O => 4-Amino-5-hydroxymethyl-2-methylpyrimidine + Glycolaldehyde + 0.5 O2 + Phosphate  (cytosol)

IMP Biosynthesis
1. Phosphoribosylaminoimidazole carboxylase, EC 4.1.1.21
   5-amino-1-(5-phospho-D-ribosyl)imidazole + CO2 <=> 5-amino-1-(5-phospho-D-ribosyl)imidazole-4-carboxylate + H+  (cytosol)
   Genes: WP_011398369.1 and WP_011398370.1

Glycerolipid metabolism
1. Alcohol dehydrogenase  glycerol  NADP, EC 1.1.1.72
   D-Glyceraldehyde + H+ + NADPH => Glycerol + NADP+  (cytosol)
   Genes: WP_011399707.1

Sulfur metabolism
1. Adenosine 5'-phosphosulfate reductase;, EC 1.8.4.10
   Adenosine 5'-phosphosulfate + Reduced thioredoxin => AMP + 2 H+ + Sulfite + Oxidized thioredoxin  (cytosol)
   Genes: WP_011396516.1
2. Sulfite reductase (menaquinol) periplasmic
   3 Menaquinol 8 [cytosol] + 2 H+ [periplasm] + Sulfite [periplasm] => 3 Menaquinone 8 [cytosol] + 3 H2O [periplasm] + Hydrogen sulfide [periplasm]

ATP-driven transport
1. L-arginine transport via ABC system, EC 3.6.3.21
   ATP [cytosol] + H2O [cytosol] + L-Arginine [extracellular space] => ADP [cytosol] + L-Arginine [cytosol] + H+ [cytosol] + Phosphate [cytosol]
   Genes: WP_011394856.1 and WP_011394857.1 and WP_011400604.1
2. L-threonine transport via ABC system
   ATP [cytosol] + H2O [cytosol] + L-Threonine [extracellular space] => ADP [cytosol] + H+ [cytosol] + Phosphate [cytosol] + L-Threonine [cytosol]
   Genes: WP_011395193.1 and WP_011395194.1 and WP_011395195.1 and WP_011395196.1 and WP_011395197.1

Respiratory chain
1. BC10 new
   2 H+ [cytosol] + 2 Ferricytochrome c-553 [cytosol] + Menaquinol 6 [cytosol] => 4 H+ [extracellular space] + Menaquinone 6 [cytosol] + 2 Ferrocytochrome c-553 [cytosol]
2. NADPHQR
   H+ + NADPH + Menaquinone 6 => NADP+ + Menaquinol 6  (cytosol)
   Genes: WP_011395098.1

Alternate Carbon and Nitrogen source, Amines and Polyamines Metabolism
1. Betaine-aldehyde dehydrogenase, EC 1.2.1.8
   Betaine aldehyde + H2O + NADP+ => Glycine betaine + 2 H+ + NADPH  (cytosol)
   Genes: WP_011394818.1

Starch and sucrose metabolism
1. Beta-glucosidase, EC 3.2.1.74
   H2O + Cellobiose => 2 D-Glucose  (cytosol)
   Genes: WP_011400498.1
2. Alpha glucosidase, EC 3.2.1.20
   H2O + Maltose => 2 D-Glucose  (cytosol)
   Genes: WP_011394198.1 or WP_011394466.1 or WP_011400153.1

ROS Detoxification
1. CCP, EC 1.11.1.5
   2 H+ + Hydrogen peroxide + 2 Ferrocytochrome c-553 => 2 H2O + 2 Ferricytochrome c-553  (cytosol)
   Genes: WP_011398464.1

Other function
1. Choline dehydrogenase  FAD dependent, EC 1.1.99.1
   Choline + FAD => Betaine aldehyde + FADH2  (cytosol)
   Genes: WP_011398802.1

Pyrimidine metabolism
1. DCTP deaminase, EC 3.5.4.13
   CTP + H+ + H2O => Ammonium + UTP  (cytosol)
   Genes: WP_011395806.1

Fatty Acid Metabolism
1. Palmitoyl CoA desaturase  n C160CoA   n C161CoA, EC 1.14.19.1
   H+ + NADPH + O2 + Palmitoyl-CoA (n-C16:0CoA) => 2 H2O + Hexadecenoyl-CoA (n-C16:1CoA) + NADP+  (cytosol)
   Genes: WP_011397632.1
2. FAS200
   3 H+ + Malonyl-CoA + 2 NADPH + Octadecanoate (n-C18:0) => CO2 + CoA + H2O + 2 NADP+ + Arachidic acid  (cytosol)

Tetrahydrobiopterin
1. 6,7-dihydropteridine reductase, EC 1.5.1.34
   H+ + NADH + 6,7-Dihydrobiopterin => NAD+ + Tetrahydrobiopterin  (cytosol)
   Genes: WP_011397396.1

Redox Metabolism
1. Formyl coa hydrolase, EC 3.1.2.10
   Formyl-CoA + H2O => CoA + Formate + H+  (cytosol)
2. Peroxidase (multiple substrates), EC 1.11.1.7
   Hydrogen peroxide + Methanol => Formaldehyde + 2 H2O  (cytosol)
   Genes: WP_011397037.1

Photosynthesis
1. Ferredoxin---NADP+ reductase, EC 1.18.1.2
   H+ + NADP+ + 2 Reduced ferredoxin <=> NADPH + 2 Oxidized ferredoxin  (cytosol)

Galactose metabolism
1. Beta-glucuronidase (tryptophanyl)
   H2O + Tryptophanyl-beta-D-glucuronide => D-Glucuronate + H+ + L-Tryptophan  (cytosol)
2. Glucuronosyltransferase (tryptophanyl)
   L-Tryptophan + UDP-D-glucuronate <=> UDP + Tryptophanyl-beta-D-glucuronide  (cytosol)

Glyoxylate and dicarboxylate metabolism
1. Glycolate oxidase, EC 1.1.3.15
   Glycolate + O2 => Glyoxylate + Hydrogen peroxide  (cytosol)
   Genes: WP_011399514.1 and WP_011399515.1 and WP_011399516.1
2. Glycine oxidase, EC 1.4.3.19, 1.4.3.3
   Glycine + H2O + O2 => Glyoxylate + Hydrogen peroxide + Ammonium  (cytosol)
   Genes: WP_011396917.1

Purine metabolism
1. Gnnuc, EC 3.2.2.8
   Guanosine + H2O => Guanine + D-Ribose  (cytosol)
   Genes: WP_011396206.1

Glutathione metabolism
1. Glutathione peridoxase, EC 1.11.1.9
   2 Reduced glutathione + Hydrogen peroxide => Oxidized glutathione + 2 H2O  (cytosol)
   Genes: WP_011394108.1 or WP_011394475.1 or WP_011396196.1
2. 5-Oxoproline amidohydrolase (ATP-hydrolysing) (ir), EC 3.5.2.9
   ATP + 2 H2O + 5-Oxoproline => ADP + L-Glutamate + H+ + Phosphate  (cytosol)
   Genes: WP_011400128.1

Terpenoid backbone biosynthesis
1. Hydroxymethylglutaryl-CoA lyase, EC 4.1.3.4
   Hydroxymethylglutaryl CoA => Acetoacetate + Acetyl-CoA  (cytosol)
   Genes: WP_011397734.1

Channel-type facilitator
1. Potassium transport out via proton antiport
   Potassium [cytosol] + H+ [extracellular space] => H+ [cytosol] + Potassium [extracellular space]
   Genes: WP_011394771.1 or WP_011394772.1 or WP_011394774.1 or WP_011394776.1

Anaplerotic Pathway
1. Lactate dehydrogenase
   Menaquinol 8 + 2 Pyruvate + Dihydrolipoyl carrier protein LarG <=> 2 D-Lactate + Menaquinone 8 + Lipoyl carrier protein LarG  (cytosol)

Laminarine Metabolism
1. Laminarinase (extracellular)
   14 H2O + Laminarin (n=30 repeat units, beta -1,3 glc) => 15 Laminaribiose  (extracellular space)
   Genes: WP_083769808.1

Fructose and mannose metabolism
1. Mannose 1 phosphate guanylyltransferase, EC 2.7.7.13
   GTP + H+ + D-Mannose 1-phosphate => GDP-D-mannose + Diphosphate  (cytosol)
   Genes: WP_011398592.1 or WP_049781115.1
2. D sorbitol dehydrogenase  D fructose producing, EC 1.1.1.15
   NAD+ + D-Sorbitol => D-Fructose + H+ + NADH  (cytosol)
   Genes: WP_011396346.1

Nucleotide Metabolism
1. 5-Methylcytosine aminohydrolase, EC 3.5.4.1
   H+ + H2O + 5-Methylcytosine <=> Ammonium + Thymine  (cytosol)
   Genes: WP_011398694.1

Polyprenyl Metabolism
1. 2C-methyl-D-erythritol 2,4 cyclodiphosphate dehydratase
   2-C-methyl-D-erythritol 2,4-cyclodiphosphate + H+ => 1-hydroxy-2-methyl-2-(E)-butenyl 4-diphosphate + H2O  (cytosol)
   Genes: WP_011398227.1

Inositol phosphate metabolism
1. Myo Inositol 1 phosphate synthase, EC 5.5.1.4
   D-Glucose 6-phosphate => 1D-myo-Inositol 1-phosphate  (cytosol)
   Genes: WP_011395335.1

Inositol Metabolism
1. Methylmalonate-semialdehyde dehydrogenase (malonic semialdehyde), EC 1.2.1.27
   CoA + Malonate semialdehyde + NAD+ => Acetyl-CoA + CO2 + NADH  (cytosol)
   Genes: WP_011395109.1

Other
1. Ammomnium proton dissociation
   H+ + Ammonia <=> Ammonium  (cytosol)
   Genes: none (spontaneous)

Biomass and maintenance functions
1. Nucleoside-triphosphatase (ATP), EC 3.6.4.9
   ATP + H2O => ADP + H+ + Phosphate  (cytosol)
   Genes: WP_011395169.1 or WP_011399125.1 or WP_011399266.1 or WP_041598443.1
2. ATP maintenance requirement, EC 3.6.1.15, 3.6.1.3, 3.6.1.5
   ATP + H2O => ADP + H+ + Phosphate  (cytosol)
   Genes: none (spontaneous)

Membrane bioenergetics
1. Nitrate reductase
   2 H+ [cytosol] + Nitrate [cytosol] + Menaquinol 7 [cytosol] => H2O [cytosol] + Nitrite [cytosol] + 2 H+ [extracellular space] + Menaquinone 7 [cytosol]

Nitrite metabolism
1. NTRARz
   Nitrate + Reduced thioredoxin => H2O + Nitrite + Oxidized thioredoxin  (cytosol)
   Genes: WP_011398748.1

Aromatic Acid Breakdown
1. Phenylacetic acid transport via outer membrane porin
   Phenylacetic acid [extracellular space] <=> Phenylacetic acid [periplasm]
   Genes: WP_011398630.1

Gluconeogenesis
1. Pyruvate dehydrogenase (lipoamide), EC 1.2.4.1
   H+ + Pyruvate + Lipoamide => CO2 + S-Acetyldihydrolipoamide  (cytosol)
   Genes: WP_011395213.1
2. Pyruvate dehydrogenase (dihydrolipoamide) reversible, EC 2.3.1.12
   CoA + S-Acetyldihydrolipoamide <=> Acetyl-CoA + Dihydrolipoamide  (cytosol)
   Genes: WP_011395214.1

Homogentisate Pathway
1. L-Phenylalanine,tetrahydrobiopterin:oxygen oxidoreductase (4-hydroxylating) Phenylalanine, tyrosine and tryptophan biosynthesis EC:1.14.16.1
   O2 + L-Phenylalanine + Tetrahydrobiopterin => H2O + L-Tyrosine + 6,7-Dihydrobiopterin  (cytosol)
   Genes: WP_011394919.1

Respiration
1. Polyphosphate kinase
   ATP + Diphosphate => ADP + Inorganic triphosphate  (cytosol)
   Genes: WP_011394965.1 or WP_011399284.1
2. Polyphosphate kinase
   ATP + Phosphate => ADP + Diphosphate  (cytosol)
   Genes: WP_011399284.1

Alternate Carbon source
1. Raffinose hydrolase, EC 3.2.1.26
   H2O + Raffinose => D-Fructose + Melibiose  (periplasm)

Pentose and glucuronate interconversions
1. Ribitol transport in via proton symporter
   H+ [extracellular space] + Ribitol [extracellular space] => H+ [cytosol] + Ribitol [cytosol]
2. Ribitol dehydrogenase, EC 1.1.1.56
   NAD+ + Ribitol <=> H+ + NADH + D-Ribulose  (cytosol)

PEP-dependent transporter
1. D-sorbitol transport via PEP:Pyr PTS
   Phosphoenolpyruvate [cytosol] + D-Sorbitol [extracellular space] => Pyruvate [cytosol] + D-Sorbitol 6-phosphate [cytosol]

Secondary transporters
1. D sorbitol transport in via proton symport
   H+ [extracellular space] + D-Sorbitol [extracellular space] => H+ [cytosol] + D-Sorbitol [cytosol]

SUCC transport
1. Succinate transport via ABC system
   ATP [cytosol] + H2O [cytosol] + Succinate [extracellular space] => ADP [cytosol] + H+ [cytosol] + Phosphate [cytosol] + Succinate [cytosol]
   Genes: WP_011400291.1

SUC transport
1. Sucrose transport in via ABC transport
   ATP [cytosol] + H2O [cytosol] + Sucrose [extracellular space] => ADP [cytosol] + H+ [cytosol] + Phosphate [cytosol] + Sucrose [cytosol]

Lipopolysaccharide biosynthesis
1. DTDP-4-dehydrorhamnose reductase, EC 1.1.1.133
   DTDP-L-rhamnose + NADP+ <=> DTDP-4-dehydro-6-deoxy-L-mannose + H+ + NADPH  (cytosol)
   Genes: WP_011395636.1

Cofactor and Prosthetic Group Metabolism
1. Hydrogen peroxide reductase (thioredoxin), EC 1.11.1.16
   Hydrogen peroxide + Reduced thioredoxin => 2 H2O + Oxidized thioredoxin  (cytosol)
   Genes: (WP_011394274.1 and WP_011398664.1) or (WP_011398664.1 and WP_011400244.1)

Tryptophan metabolism
1. Tryptophan transaminase, EC 2.6.1.27
   2-Oxoglutarate + L-Tryptophan <=> L-Glutamate + Indolepyruvate  (cytosol)
   Genes: WP_011394012.1 or WP_011396646.1 or WP_011397155.1 or WP_011397336.1

UREA CYCLE
1. Urease, EC 3.5.1.5
   2 H+ + H2O + Urea => CO2 + 2 Ammonium  (cytosol)
   Genes: WP_011398288.1 and WP_011398289.1 and WP_011398290.1

Transport, ABC system
1. Urea transport via ABC system (periplasm)
   ATP [cytosol] + H2O [cytosol] + Urea [periplasm] => ADP [cytosol] + H+ [cytosol] + Phosphate [cytosol] + Urea [cytosol]
   Genes: WP_011398282.1 and WP_011398283.1 and WP_011398284.1 and WP_011398285.1 and WP_011398286.1

Aromatic Compounds Degradation, Toluene Pathway
1. Toluene monooxygenase  pWW0, EC 1.14.13, 1.14.13.
   H+ + NADH + O2 + Toluene => H2O + NAD+ + Benzyl alcohol  (cytosol)

Xylan Metabolism
1. Xylanase (endo-acting) (extracellular)
   H2O + Xylan (12 backbone units, 3 glcur side chain) => Xylan (4 backbone units, 1 glcur side chain) + Xylan (8 backbone units, 2 glcur side chain)  (extracellular space)
   Genes: WP_011395676.1
2. Xylanase (endo-acting) (extracellular)
   H2O + Xylan (8 backbone units, 2 glcur side chain) => 2 Xylan (4 backbone units, 1 glcur side chain)  (extracellular space)
   Genes: WP_011395676.1